A KEGG organism pathway
Organism: Hahella aquimaris (Prokaryotes > Bacteria > other Gammaproteobacteria > Hahella)
Derived from the reference map by orthology, which does not show that the pathway is active here.

## Reaction sequence 1
(1) L-Tyrosine <=> 3-(4-Hydroxyphenyl)pyruvate. L-Tyrosine + 2-Oxoglutarate <=> 3-(4-Hydroxyphenyl)pyruvate + L-Glutamate (R00734, EC 2.6.1.1, 2.6.1.9). Catalysed by aspartate aminotransferase: O5O45_02900; aspartate aminotransferase: O5O45_12725; histidinol-phosphate aminotransferase: hisC (O5O45_01450).
(2) 3-(4-Hydroxyphenyl)pyruvate => Homogentisate. 3-(4-Hydroxyphenyl)pyruvate + Oxygen <=> Homogentisate + CO2 (R02521, EC 1.13.11.27). Catalysed by 4-hydroxyphenylpyruvate dioxygenase: hppD (O5O45_21450).
(3) Homogentisate => 4-Maleylacetoacetate. Homogentisate + Oxygen <=> 4-Maleylacetoacetate (R02519, EC 1.13.11.5). Catalysed by homogentisate 1,2-dioxygenase: O5O45_21455.
(4) 4-Maleylacetoacetate <=> 4-Fumarylacetoacetate (R03181, EC 5.2.1.2). Catalysed by maleylacetoacetate isomerase: maiA (O5O45_21465).
(5) 4-Fumarylacetoacetate => Acetoacetate + Fumarate. Acetoacetate + Fumarate <=> 4-Fumarylacetoacetate + H2O (R01364, EC 3.7.1.2). Catalysed by fumarylacetoacetate (FAA) hydrolase: O5O45_21460.

## Further reactions
  5-Carboxymethyl-2-hydroxymuconate <=> 5-Carboxy-2-oxohept-3-enedioate (R04379, EC 5.3.3.10). Catalysed by 5-carboxymethyl-2-hydroxymuconate isomerase: O5O45_11865.
  3,4-Dihydroxyphenylethyleneglycol <=> 3,4-Dihydroxymandelaldehyde. 3,4-Dihydroxyphenylethyleneglycol + NAD+ <=> 3,4-Dihydroxymandelaldehyde + NADH + H+ (R04880, EC 1.1.1.1). Catalysed by alcohol dehydrogenase: O5O45_02575; S-(hydroxymethyl)glutathione dehydrogenase / alcohol dehydrogenase: O5O45_18910.

The pathway described above: Tyrosine metabolism - Hahella aquimaris
KEGG pathway hahh00350
Class: Metabolism > Amino acid metabolism
